# Amino acid metabolism > aspartate group amino acid biosynthesis > aspartate-derived amino acids > methionine > L-homocysteine S-methyltransferase activities

Organism: Lotus japonicus
Source: MapMan bin assignment (MapMan store resource 543)

Amino acid metabolism > aspartate group amino acid biosynthesis > aspartate-derived amino acids > methionine > L-homocysteine S-methyltransferase activities > methyl-tetrahydrofolate-dependent methionine synthase (3):
lotjagi1g1v0646100, lotjagi2g1v0109800, lotjagi6g1v0193300

Identifier: 4.2.2.6.2
Parent bin: Amino acid metabolism > aspartate group amino acid biosynthesis > aspartate-derived amino acids > methionine
Child terms with annotated genes: Amino acid metabolism > aspartate group amino acid biosynthesis > aspartate-derived amino acids > methionine > L-homocysteine S-methyltransferase activities > methyl-tetrahydrofolate-dependent methionine synthase (3)
